Organism: Aureobasidium pullulans EXF-150. Proteins placed by automatic annotation (unreviewed entries).

Sub-pathway: D-glyceraldehyde 3-phosphate and glycerone phosphate from D-glucose
Step 1 of 4: hexokinase (EC 2.7.1.1); glucokinase (EC 2.7.1.2). Genes: M438DRAFT_367152 (A0A074Y5I3)
  D-glucose + ATP = D-glucose 6-phosphate + ADP + H(+) [RHEA:17825]
  a D-hexose + ATP = a D-hexose 6-phosphate + ADP + H(+) [RHEA:22740]
  D-fructose + ATP = D-fructose 6-phosphate + ADP + H(+) [RHEA:16125]
Step 1 of 4: hexokinase (EC 2.7.1.1). Genes: M438DRAFT_283259 (A0A074XC36)
  a D-hexose + ATP = a D-hexose 6-phosphate + ADP + H(+) [RHEA:22740]
  D-fructose + ATP = D-fructose 6-phosphate + ADP + H(+) [RHEA:16125]
Step 2 of 4: glucose-6-phosphate isomerase (EC 5.3.1.9). Genes: pgi (M438DRAFT_297371, A0A074XDY2)
  alpha-D-glucose 6-phosphate = beta-D-fructose 6-phosphate [RHEA:11816]
Step 3 of 4: 6-phosphofructokinase (EC 2.7.1.11). Genes: M438DRAFT_377397 (A0A074Y0U8)
  beta-D-fructose 6-phosphate + ATP = beta-D-fructose 1,6-bisphosphate + ADP + H(+) [RHEA:16109]
Step 4 of 4: fructose-bisphosphate aldolase (EC 4.1.2.13). Genes: M438DRAFT_397524 (A0A074XEN8), M438DRAFT_268099 (A0A074XMQ2), M438DRAFT_312182 (A0A074XPM8), M438DRAFT_397175 (A0A074XR61)
  beta-D-fructose 1,6-bisphosphate = D-glyceraldehyde 3-phosphate + dihydroxyacetone phosphate [RHEA:14729]

Sub-pathway: D-glyceraldehyde 3-phosphate from glycerone phosphate
Step 1 of 1: triose-phosphate isomerase (EC 5.3.1.1). Genes: M438DRAFT_279209 (A0A074XDC3), M438DRAFT_345606 (A0A074XGB6)
  D-glyceraldehyde 3-phosphate = dihydroxyacetone phosphate [RHEA:18585]

Sub-pathway: pyruvate from D-glyceraldehyde 3-phosphate
Step 1 of 5: glyceraldehyde-3-phosphate dehydrogenase (phosphorylating) (EC 1.2.1.12); glyceraldehyde-3-phosphate dehydrogenase (NAD(P)(+)) (phosphorylating) (EC 1.2.1.59). Genes: M438DRAFT_344490 (A0A074XKR6)
  D-glyceraldehyde 3-phosphate + phosphate + NAD(+) = (2R)-3-phospho-glyceroyl phosphate + NADH + H(+) [RHEA:10300]
Step 1 of 5: glyceraldehyde-3-phosphate dehydrogenase (phosphorylating) (EC 1.2.1.12); glyceraldehyde-3-phosphate dehydrogenase (NAD(P)(+)) (phosphorylating) (EC 1.2.1.59). Genes: M438DRAFT_370231 (A0A074XUS7)
  D-glyceraldehyde 3-phosphate + phosphate + NAD(+) = (2R)-3-phospho-glyceroyl phosphate + NADH + H(+) [RHEA:10300]
  D-glyceraldehyde 3-phosphate + phosphate + NADP(+) = (2R)-3-phospho-glyceroyl phosphate + NADPH + H(+) [RHEA:10296]
Step 3 of 5: phosphoglycerate mutase (2,3-diphosphoglycerate-dependent) (EC 5.4.2.11); phosphoglycerate mutase (2,3-diphosphoglycerate-independent) (EC 5.4.2.12). Genes: M438DRAFT_350425 (A0A074WZ22)
  (2R)-2-phosphoglycerate = (2R)-3-phosphoglycerate [RHEA:15901]
Step 4 of 5: phosphopyruvate hydratase (EC 4.2.1.11). Genes: M438DRAFT_346472 (A0A074XDN2), M438DRAFT_371833 (A0A074XUU4)
  (2R)-2-phosphoglycerate = phosphoenolpyruvate + H2O [RHEA:10164]
Step 5 of 5: pyruvate kinase (EC 2.7.1.40). Genes: M438DRAFT_345907 (A0A074XPB1)
  pyruvate + ATP = phosphoenolpyruvate + ADP + H(+) [RHEA:18157]

Not placed at a step:
Other members. Genes: M438DRAFT_375750 (A0A074XG67), M438DRAFT_374465 (A0A074XQT8)

Pathway: glycolysis (carbohydrate degradation) in Aureobasidium pullulans EXF-150.
